Organism: Tarenaya hassleriana
Source: MapMan bin assignment (PLAZA 5.0)

Genes assigned to this bin (1):
- THA.LOC104801043

MapMan bin: RNA processing > organelle machinery > pre-mRNA splicing > mitochondrial RNA splicing > splicing factor (RUG3)
Identifier: 16.11.4.2.2
Parent bin: RNA processing > organelle machinery > pre-mRNA splicing > mitochondrial RNA splicing
